Organism: Salvia bowleyana
Source: MapMan bin assignment (PLAZA 5.0)

Genes assigned to this bin (6):
SalBow3G0815 SalBow3G3568 SalBow4G2118 SalBow4G2432 SalBow5G0791 SalBow5G1160

MapMan bin: External stimuli response > pathogen > pattern-triggered immunity (PTI) network > bacterial elicitor response > protein kinase (PCRK)
Identifier: 26.9.1.1.3
Parent bin: External stimuli response > pathogen > pattern-triggered immunity (PTI) network > bacterial elicitor response
